Organism: Citrus clementina
Source: PlantRegMap (part 3 of 6)
Method: promoter scan with the factor's binding motif, no further support

Genes with the motif in their promoter, continued:
Ciclev10011621m.g, Ciclev10011622m.g, Ciclev10011627m.g, Ciclev10011632m.g, Ciclev10011637m.g, Ciclev10011638m.g, Ciclev10011642m.g, Ciclev10011643m.g, Ciclev10011645m.g, Ciclev10011651m.g, Ciclev10011653m.g, Ciclev10011655m.g, Ciclev10011659m.g, Ciclev10011662m.g, Ciclev10011663m.g, Ciclev10011664m.g, Ciclev10011666m.g, Ciclev10011668m.g, Ciclev10011669m.g, Ciclev10011670m.g, Ciclev10011672m.g, Ciclev10011673m.g, Ciclev10011677m.g, Ciclev10011683m.g, Ciclev10011684m.g,
Ciclev10011685m.g, Ciclev10011689m.g, Ciclev10011701m.g, Ciclev10011702m.g, Ciclev10011703m.g, Ciclev10011707m.g, Ciclev10011708m.g, Ciclev10011709m.g, Ciclev10011715m.g, Ciclev10011716m.g, Ciclev10011717m.g, Ciclev10011719m.g, Ciclev10011720m.g, Ciclev10011721m.g, Ciclev10011723m.g, Ciclev10011724m.g, Ciclev10011730m.g, Ciclev10011731m.g, Ciclev10011732m.g, Ciclev10011734m.g, Ciclev10011736m.g, Ciclev10011737m.g, Ciclev10011741m.g, Ciclev10011749m.g, Ciclev10011762m.g,
Ciclev10011763m.g, Ciclev10011764m.g, Ciclev10011765m.g, Ciclev10011771m.g, Ciclev10011780m.g, Ciclev10011781m.g, Ciclev10011796m.g, Ciclev10011799m.g, Ciclev10011808m.g, Ciclev10011809m.g, Ciclev10011810m.g, Ciclev10011813m.g, Ciclev10011828m.g, Ciclev10011834m.g, Ciclev10011836m.g, Ciclev10011841m.g, Ciclev10011843m.g, Ciclev10011844m.g, Ciclev10011847m.g, Ciclev10011852m.g, Ciclev10011853m.g, Ciclev10011854m.g, Ciclev10011856m.g, Ciclev10011857m.g, Ciclev10011861m.g,
Ciclev10011863m.g, Ciclev10011867m.g, Ciclev10011871m.g, Ciclev10011875m.g, Ciclev10011877m.g, Ciclev10011878m.g, Ciclev10011883m.g, Ciclev10011893m.g, Ciclev10011895m.g, Ciclev10011905m.g, Ciclev10011909m.g, Ciclev10011911m.g, Ciclev10011912m.g, Ciclev10011920m.g, Ciclev10011924m.g, Ciclev10011931m.g, Ciclev10011934m.g, Ciclev10011937m.g, Ciclev10011945m.g, Ciclev10011949m.g, Ciclev10011950m.g, Ciclev10011953m.g, Ciclev10011960m.g, Ciclev10011967m.g, Ciclev10011968m.g,
Ciclev10011973m.g, Ciclev10011974m.g, Ciclev10011976m.g, Ciclev10011979m.g, Ciclev10011982m.g, Ciclev10011987m.g, Ciclev10011989m.g, Ciclev10011991m.g, Ciclev10011996m.g, Ciclev10011997m.g, Ciclev10011998m.g, Ciclev10012001m.g, Ciclev10012002m.g, Ciclev10012004m.g, Ciclev10012006m.g, Ciclev10012008m.g, Ciclev10012009m.g, Ciclev10012021m.g, Ciclev10012022m.g, Ciclev10012024m.g, Ciclev10012026m.g, Ciclev10012027m.g, Ciclev10012028m.g, Ciclev10012029m.g, Ciclev10012033m.g,
Ciclev10012036m.g, Ciclev10012043m.g, Ciclev10012044m.g, Ciclev10012047m.g, Ciclev10012049m.g, Ciclev10012050m.g, Ciclev10012067m.g, Ciclev10012072m.g, Ciclev10012077m.g, Ciclev10012080m.g, Ciclev10012084m.g, Ciclev10012089m.g, Ciclev10012092m.g, Ciclev10012094m.g, Ciclev10012095m.g, Ciclev10012107m.g, Ciclev10012116m.g, Ciclev10012121m.g, Ciclev10012135m.g, Ciclev10012137m.g, Ciclev10012140m.g, Ciclev10012141m.g, Ciclev10012148m.g, Ciclev10012152m.g, Ciclev10012153m.g,
Ciclev10012154m.g, Ciclev10012160m.g, Ciclev10012164m.g, Ciclev10012166m.g, Ciclev10012173m.g, Ciclev10012178m.g, Ciclev10012181m.g, Ciclev10012184m.g, Ciclev10012191m.g, Ciclev10012202m.g, Ciclev10012203m.g, Ciclev10012210m.g, Ciclev10012216m.g, Ciclev10012217m.g, Ciclev10012219m.g, Ciclev10012222m.g, Ciclev10012223m.g, Ciclev10012224m.g, Ciclev10012239m.g, Ciclev10012242m.g, Ciclev10012243m.g, Ciclev10012248m.g, Ciclev10012250m.g, Ciclev10012259m.g, Ciclev10012260m.g,
Ciclev10012261m.g, Ciclev10012262m.g, Ciclev10012263m.g, Ciclev10012276m.g, Ciclev10012277m.g, Ciclev10012279m.g, Ciclev10012285m.g, Ciclev10012286m.g, Ciclev10012287m.g, Ciclev10012288m.g, Ciclev10012289m.g, Ciclev10012291m.g, Ciclev10012293m.g, Ciclev10012298m.g, Ciclev10012299m.g, Ciclev10012305m.g, Ciclev10012309m.g, Ciclev10012319m.g, Ciclev10012329m.g, Ciclev10012331m.g, Ciclev10012337m.g, Ciclev10012342m.g, Ciclev10012347m.g, Ciclev10012352m.g, Ciclev10012354m.g,
Ciclev10012355m.g, Ciclev10012360m.g, Ciclev10012366m.g, Ciclev10012372m.g, Ciclev10012381m.g, Ciclev10012382m.g, Ciclev10012384m.g, Ciclev10012388m.g, Ciclev10012389m.g, Ciclev10012395m.g, Ciclev10012397m.g, Ciclev10012405m.g, Ciclev10012426m.g, Ciclev10012434m.g, Ciclev10012448m.g, Ciclev10012457m.g, Ciclev10012463m.g, Ciclev10012464m.g, Ciclev10012467m.g, Ciclev10012468m.g, Ciclev10012469m.g, Ciclev10012472m.g, Ciclev10012474m.g, Ciclev10012485m.g, Ciclev10012489m.g,
Ciclev10012502m.g, Ciclev10012506m.g, Ciclev10012511m.g, Ciclev10012512m.g, Ciclev10012515m.g, Ciclev10012518m.g, Ciclev10012519m.g, Ciclev10012525m.g, Ciclev10012528m.g, Ciclev10012534m.g, Ciclev10012536m.g, Ciclev10012548m.g, Ciclev10012554m.g, Ciclev10012555m.g, Ciclev10012556m.g, Ciclev10012557m.g, Ciclev10012558m.g, Ciclev10012559m.g, Ciclev10012571m.g, Ciclev10012574m.g, Ciclev10012581m.g, Ciclev10012583m.g, Ciclev10012589m.g, Ciclev10012598m.g, Ciclev10012601m.g,
Ciclev10012617m.g, Ciclev10012623m.g, Ciclev10012626m.g, Ciclev10012632m.g, Ciclev10012635m.g, Ciclev10012636m.g, Ciclev10012638m.g, Ciclev10012639m.g, Ciclev10012640m.g, Ciclev10012641m.g, Ciclev10012644m.g, Ciclev10012648m.g, Ciclev10012655m.g, Ciclev10012659m.g, Ciclev10012663m.g, Ciclev10012667m.g, Ciclev10012668m.g, Ciclev10012678m.g, Ciclev10012679m.g, Ciclev10012680m.g, Ciclev10012682m.g, Ciclev10012685m.g, Ciclev10012698m.g, Ciclev10012699m.g, Ciclev10012704m.g,
Ciclev10012707m.g, Ciclev10012710m.g, Ciclev10012712m.g, Ciclev10012717m.g, Ciclev10012720m.g, Ciclev10012725m.g, Ciclev10012726m.g, Ciclev10012730m.g, Ciclev10012732m.g, Ciclev10012735m.g, Ciclev10012736m.g, Ciclev10012737m.g, Ciclev10012747m.g, Ciclev10012751m.g, Ciclev10012753m.g, Ciclev10012754m.g, Ciclev10012766m.g, Ciclev10012769m.g, Ciclev10012776m.g, Ciclev10012779m.g, Ciclev10012786m.g, Ciclev10012788m.g, Ciclev10012796m.g, Ciclev10012797m.g, Ciclev10012803m.g,
Ciclev10012810m.g, Ciclev10012817m.g, Ciclev10012835m.g, Ciclev10012836m.g, Ciclev10012837m.g, Ciclev10012842m.g, Ciclev10012845m.g, Ciclev10012857m.g, Ciclev10012858m.g, Ciclev10012879m.g, Ciclev10012880m.g, Ciclev10012884m.g, Ciclev10012893m.g, Ciclev10012901m.g, Ciclev10012903m.g, Ciclev10012906m.g, Ciclev10012907m.g, Ciclev10012908m.g, Ciclev10012920m.g, Ciclev10012928m.g, Ciclev10012931m.g, Ciclev10012934m.g, Ciclev10012938m.g, Ciclev10012950m.g, Ciclev10012953m.g,
Ciclev10012959m.g, Ciclev10012974m.g, Ciclev10012980m.g, Ciclev10012981m.g, Ciclev10012982m.g, Ciclev10012986m.g, Ciclev10012993m.g, Ciclev10012994m.g, Ciclev10013003m.g, Ciclev10013007m.g, Ciclev10013010m.g, Ciclev10013013m.g, Ciclev10013017m.g, Ciclev10013022m.g, Ciclev10013023m.g, Ciclev10013028m.g, Ciclev10013035m.g, Ciclev10013048m.g, Ciclev10013050m.g, Ciclev10013051m.g, Ciclev10013058m.g, Ciclev10013062m.g, Ciclev10013069m.g, Ciclev10013072m.g, Ciclev10013076m.g,
Ciclev10013077m.g, Ciclev10013081m.g, Ciclev10013090m.g, Ciclev10013108m.g, Ciclev10013109m.g, Ciclev10013112m.g, Ciclev10013114m.g, Ciclev10013118m.g, Ciclev10013120m.g, Ciclev10013126m.g, Ciclev10013129m.g, Ciclev10013147m.g, Ciclev10013153m.g, Ciclev10013162m.g, Ciclev10013164m.g, Ciclev10013178m.g, Ciclev10013180m.g, Ciclev10013183m.g, Ciclev10013184m.g, Ciclev10013190m.g, Ciclev10013192m.g, Ciclev10013195m.g, Ciclev10013196m.g, Ciclev10013199m.g, Ciclev10013200m.g,
Ciclev10013204m.g, Ciclev10013205m.g, Ciclev10013209m.g, Ciclev10013218m.g, Ciclev10013220m.g, Ciclev10013222m.g, Ciclev10013223m.g, Ciclev10013225m.g, Ciclev10013230m.g, Ciclev10013235m.g, Ciclev10013236m.g, Ciclev10013238m.g, Ciclev10013245m.g, Ciclev10013248m.g, Ciclev10013256m.g, Ciclev10013261m.g, Ciclev10013268m.g, Ciclev10013271m.g, Ciclev10013277m.g, Ciclev10013278m.g, Ciclev10013282m.g, Ciclev10013284m.g, Ciclev10013286m.g, Ciclev10013290m.g, Ciclev10013291m.g,
Ciclev10013292m.g, Ciclev10013293m.g, Ciclev10013296m.g, Ciclev10013298m.g, Ciclev10013302m.g, Ciclev10013304m.g, Ciclev10013307m.g, Ciclev10013313m.g, Ciclev10013319m.g, Ciclev10013321m.g, Ciclev10013322m.g, Ciclev10013323m.g, Ciclev10013325m.g, Ciclev10013328m.g, Ciclev10013329m.g, Ciclev10013331m.g, Ciclev10013333m.g, Ciclev10013335m.g, Ciclev10013338m.g, Ciclev10013344m.g, Ciclev10013345m.g, Ciclev10013346m.g, Ciclev10013347m.g, Ciclev10013349m.g, Ciclev10013356m.g,
Ciclev10013358m.g, Ciclev10013359m.g, Ciclev10013371m.g, Ciclev10013374m.g, Ciclev10013375m.g, Ciclev10013376m.g, Ciclev10013377m.g, Ciclev10013378m.g, Ciclev10013380m.g, Ciclev10013381m.g, Ciclev10013382m.g, Ciclev10013384m.g, Ciclev10013386m.g, Ciclev10013388m.g, Ciclev10013390m.g, Ciclev10013391m.g, Ciclev10013394m.g, Ciclev10013396m.g, Ciclev10013399m.g, Ciclev10013400m.g, Ciclev10013401m.g, Ciclev10013403m.g, Ciclev10013404m.g, Ciclev10013405m.g, Ciclev10013408m.g,
Ciclev10013411m.g, Ciclev10013413m.g, Ciclev10013414m.g, Ciclev10013417m.g, Ciclev10013420m.g, Ciclev10013426m.g, Ciclev10013431m.g, Ciclev10013432m.g, Ciclev10013434m.g, Ciclev10013439m.g, Ciclev10013444m.g, Ciclev10013447m.g, Ciclev10013448m.g, Ciclev10013457m.g, Ciclev10013460m.g, Ciclev10013470m.g, Ciclev10013473m.g, Ciclev10013475m.g, Ciclev10013477m.g, Ciclev10013479m.g, Ciclev10013480m.g, Ciclev10013482m.g, Ciclev10013483m.g, Ciclev10013486m.g, Ciclev10013488m.g,
Ciclev10013489m.g, Ciclev10013490m.g, Ciclev10013501m.g, Ciclev10013502m.g, Ciclev10013506m.g, Ciclev10013507m.g, Ciclev10013508m.g, Ciclev10013509m.g, Ciclev10013510m.g, Ciclev10013512m.g, Ciclev10013514m.g, Ciclev10013518m.g, Ciclev10013519m.g, Ciclev10013520m.g, Ciclev10013525m.g, Ciclev10013535m.g, Ciclev10013536m.g, Ciclev10013538m.g, Ciclev10013541m.g, Ciclev10013544m.g, Ciclev10013545m.g, Ciclev10013546m.g, Ciclev10013547m.g, Ciclev10013561m.g, Ciclev10013566m.g,
Ciclev10013569m.g, Ciclev10013575m.g, Ciclev10013576m.g, Ciclev10013579m.g, Ciclev10013582m.g, Ciclev10013589m.g, Ciclev10013600m.g, Ciclev10013602m.g, Ciclev10013605m.g, Ciclev10013608m.g, Ciclev10013609m.g, Ciclev10013612m.g, Ciclev10013613m.g, Ciclev10013614m.g, Ciclev10013616m.g, Ciclev10013625m.g, Ciclev10013628m.g, Ciclev10013632m.g, Ciclev10013641m.g, Ciclev10013642m.g, Ciclev10013643m.g, Ciclev10013646m.g, Ciclev10013650m.g, Ciclev10013653m.g, Ciclev10013654m.g,
Ciclev10013655m.g, Ciclev10013660m.g, Ciclev10013663m.g, Ciclev10013666m.g, Ciclev10013670m.g, Ciclev10013671m.g, Ciclev10013673m.g, Ciclev10013676m.g, Ciclev10013680m.g, Ciclev10013687m.g, Ciclev10013688m.g, Ciclev10013692m.g, Ciclev10013701m.g, Ciclev10013702m.g, Ciclev10013703m.g, Ciclev10013704m.g, Ciclev10013707m.g, Ciclev10013711m.g, Ciclev10013720m.g, Ciclev10013723m.g, Ciclev10013731m.g, Ciclev10013732m.g, Ciclev10013733m.g, Ciclev10013735m.g, Ciclev10013740m.g,
Ciclev10013741m.g, Ciclev10013742m.g, Ciclev10013745m.g, Ciclev10013753m.g, Ciclev10013754m.g, Ciclev10013757m.g, Ciclev10013762m.g, Ciclev10013763m.g, Ciclev10013764m.g, Ciclev10013767m.g, Ciclev10013772m.g, Ciclev10013782m.g, Ciclev10013790m.g, Ciclev10013791m.g, Ciclev10013792m.g, Ciclev10013795m.g, Ciclev10013805m.g, Ciclev10013810m.g, Ciclev10013812m.g, Ciclev10013813m.g, Ciclev10013815m.g, Ciclev10013823m.g, Ciclev10013824m.g, Ciclev10013828m.g, Ciclev10013839m.g,
Ciclev10013843m.g, Ciclev10013847m.g, Ciclev10013851m.g, Ciclev10013853m.g, Ciclev10013854m.g, Ciclev10013861m.g, Ciclev10013870m.g, Ciclev10013874m.g, Ciclev10013875m.g, Ciclev10013885m.g, Ciclev10013894m.g, Ciclev10013917m.g, Ciclev10013926m.g, Ciclev10013927m.g, Ciclev10013928m.g, Ciclev10013931m.g, Ciclev10013934m.g, Ciclev10013937m.g, Ciclev10013938m.g, Ciclev10013939m.g, Ciclev10013943m.g, Ciclev10013945m.g, Ciclev10013954m.g, Ciclev10013955m.g, Ciclev10013957m.g,
Ciclev10013971m.g, Ciclev10013973m.g, Ciclev10013978m.g, Ciclev10013980m.g, Ciclev10013981m.g, Ciclev10013987m.g, Ciclev10013991m.g, Ciclev10013993m.g, Ciclev10013994m.g, Ciclev10013995m.g, Ciclev10013997m.g, Ciclev10013999m.g, Ciclev10014002m.g, Ciclev10014003m.g, Ciclev10014004m.g, Ciclev10014005m.g, Ciclev10014009m.g, Ciclev10014010m.g, Ciclev10014011m.g, Ciclev10014013m.g, Ciclev10014015m.g, Ciclev10014019m.g, Ciclev10014022m.g, Ciclev10014023m.g, Ciclev10014024m.g,
Ciclev10014027m.g, Ciclev10014031m.g, Ciclev10014035m.g, Ciclev10014042m.g, Ciclev10014053m.g, Ciclev10014054m.g, Ciclev10014061m.g, Ciclev10014062m.g, Ciclev10014064m.g, Ciclev10014065m.g, Ciclev10014068m.g, Ciclev10014075m.g, Ciclev10014076m.g, Ciclev10014079m.g, Ciclev10014081m.g, Ciclev10014085m.g, Ciclev10014091m.g, Ciclev10014092m.g, Ciclev10014100m.g, Ciclev10014107m.g, Ciclev10014112m.g, Ciclev10014113m.g, Ciclev10014114m.g, Ciclev10014116m.g, Ciclev10014119m.g,
Ciclev10014120m.g, Ciclev10014123m.g, Ciclev10014125m.g, Ciclev10014128m.g, Ciclev10014129m.g, Ciclev10014131m.g, Ciclev10014136m.g, Ciclev10014137m.g, Ciclev10014139m.g, Ciclev10014141m.g, Ciclev10014144m.g, Ciclev10014148m.g, Ciclev10014151m.g, Ciclev10014152m.g, Ciclev10014153m.g, Ciclev10014159m.g, Ciclev10014162m.g, Ciclev10014165m.g, Ciclev10014169m.g, Ciclev10014170m.g, Ciclev10014172m.g, Ciclev10014173m.g, Ciclev10014176m.g, Ciclev10014178m.g, Ciclev10014180m.g,
Ciclev10014182m.g, Ciclev10014187m.g, Ciclev10014200m.g, Ciclev10014207m.g, Ciclev10014210m.g, Ciclev10014215m.g, Ciclev10014216m.g, Ciclev10014224m.g, Ciclev10014230m.g, Ciclev10014235m.g, Ciclev10014237m.g, Ciclev10014244m.g, Ciclev10014248m.g, Ciclev10014250m.g, Ciclev10014251m.g, Ciclev10014266m.g, Ciclev10014275m.g, Ciclev10014280m.g, Ciclev10014281m.g, Ciclev10014283m.g, Ciclev10014287m.g, Ciclev10014293m.g, Ciclev10014294m.g, Ciclev10014296m.g, Ciclev10014309m.g,
Ciclev10014310m.g, Ciclev10014314m.g, Ciclev10014322m.g, Ciclev10014327m.g, Ciclev10014328m.g, Ciclev10014329m.g, Ciclev10014330m.g, Ciclev10014331m.g, Ciclev10014339m.g, Ciclev10014347m.g, Ciclev10014350m.g, Ciclev10014353m.g, Ciclev10014354m.g, Ciclev10014357m.g, Ciclev10014371m.g, Ciclev10014373m.g, Ciclev10014374m.g, Ciclev10014383m.g, Ciclev10014391m.g, Ciclev10014393m.g, Ciclev10014398m.g, Ciclev10014399m.g, Ciclev10014402m.g, Ciclev10014403m.g, Ciclev10014404m.g,
Ciclev10014405m.g, Ciclev10014407m.g, Ciclev10014409m.g, Ciclev10014411m.g, Ciclev10014413m.g, Ciclev10014419m.g, Ciclev10014424m.g, Ciclev10014426m.g, Ciclev10014430m.g, Ciclev10014433m.g, Ciclev10014435m.g, Ciclev10014437m.g, Ciclev10014440m.g, Ciclev10014446m.g, Ciclev10014447m.g, Ciclev10014449m.g, Ciclev10014450m.g, Ciclev10014451m.g, Ciclev10014452m.g, Ciclev10014458m.g, Ciclev10014459m.g, Ciclev10014464m.g, Ciclev10014474m.g, Ciclev10014478m.g, Ciclev10014480m.g,
Ciclev10014484m.g, Ciclev10014485m.g, Ciclev10014490m.g, Ciclev10014494m.g, Ciclev10014495m.g, Ciclev10014496m.g, Ciclev10014501m.g, Ciclev10014502m.g, Ciclev10014509m.g, Ciclev10014510m.g, Ciclev10014511m.g, Ciclev10014514m.g, Ciclev10014515m.g, Ciclev10014518m.g, Ciclev10014520m.g, Ciclev10014521m.g, Ciclev10014523m.g, Ciclev10014532m.g, Ciclev10014533m.g, Ciclev10014538m.g, Ciclev10014539m.g, Ciclev10014543m.g, Ciclev10014545m.g, Ciclev10014548m.g, Ciclev10014549m.g,
Ciclev10014551m.g, Ciclev10014558m.g, Ciclev10014571m.g, Ciclev10014573m.g, Ciclev10014575m.g, Ciclev10014579m.g, Ciclev10014584m.g, Ciclev10014587m.g, Ciclev10014596m.g, Ciclev10014599m.g, Ciclev10014600m.g, Ciclev10014602m.g, Ciclev10014603m.g, Ciclev10014605m.g, Ciclev10014606m.g, Ciclev10014609m.g, Ciclev10014611m.g, Ciclev10014615m.g, Ciclev10014617m.g, Ciclev10014620m.g, Ciclev10014625m.g, Ciclev10014630m.g, Ciclev10014634m.g, Ciclev10014638m.g, Ciclev10014642m.g,
Ciclev10014643m.g, Ciclev10014647m.g, Ciclev10014649m.g, Ciclev10014656m.g, Ciclev10014658m.g, Ciclev10014662m.g, Ciclev10014664m.g, Ciclev10014665m.g, Ciclev10014670m.g, Ciclev10014671m.g, Ciclev10014673m.g, Ciclev10014674m.g, Ciclev10014676m.g, Ciclev10014683m.g, Ciclev10014684m.g, Ciclev10014686m.g, Ciclev10014690m.g, Ciclev10014693m.g, Ciclev10014696m.g, Ciclev10014698m.g, Ciclev10014699m.g, Ciclev10014710m.g, Ciclev10014711m.g, Ciclev10014713m.g, Ciclev10014715m.g,
Ciclev10014716m.g, Ciclev10014719m.g, Ciclev10014721m.g, Ciclev10014727m.g, Ciclev10014731m.g, Ciclev10014735m.g, Ciclev10014739m.g, Ciclev10014740m.g, Ciclev10014745m.g, Ciclev10014748m.g, Ciclev10014749m.g, Ciclev10014750m.g, Ciclev10014752m.g, Ciclev10014760m.g, Ciclev10014764m.g, Ciclev10014770m.g, Ciclev10014775m.g, Ciclev10014776m.g, Ciclev10014778m.g, Ciclev10014785m.g, Ciclev10014789m.g, Ciclev10014794m.g, Ciclev10014795m.g, Ciclev10014796m.g, Ciclev10014800m.g,
Ciclev10014809m.g, Ciclev10014812m.g, Ciclev10014820m.g, Ciclev10014821m.g, Ciclev10014825m.g, Ciclev10014832m.g, Ciclev10014841m.g, Ciclev10014842m.g, Ciclev10014844m.g, Ciclev10014845m.g, Ciclev10014848m.g, Ciclev10014850m.g, Ciclev10014852m.g, Ciclev10014853m.g, Ciclev10014854m.g, Ciclev10014856m.g, Ciclev10014858m.g, Ciclev10014860m.g, Ciclev10014864m.g, Ciclev10014869m.g, Ciclev10014873m.g, Ciclev10014876m.g, Ciclev10014878m.g, Ciclev10014879m.g, Ciclev10014880m.g,
Ciclev10014882m.g, Ciclev10014884m.g, Ciclev10014885m.g, Ciclev10014896m.g, Ciclev10014898m.g, Ciclev10014916m.g, Ciclev10014919m.g, Ciclev10014921m.g, Ciclev10014925m.g, Ciclev10014928m.g, Ciclev10014930m.g, Ciclev10014935m.g, Ciclev10014941m.g, Ciclev10014943m.g, Ciclev10014949m.g, Ciclev10014952m.g, Ciclev10014958m.g, Ciclev10014962m.g, Ciclev10014963m.g, Ciclev10014968m.g, Ciclev10014969m.g, Ciclev10014971m.g, Ciclev10014973m.g, Ciclev10014974m.g, Ciclev10014975m.g,
Ciclev10014976m.g, Ciclev10014977m.g, Ciclev10014980m.g, Ciclev10014984m.g, Ciclev10014986m.g, Ciclev10014990m.g, Ciclev10014992m.g, Ciclev10014993m.g, Ciclev10014995m.g, Ciclev10014996m.g, Ciclev10014997m.g, Ciclev10015010m.g, Ciclev10015021m.g, Ciclev10015025m.g, Ciclev10015026m.g, Ciclev10015028m.g, Ciclev10015030m.g, Ciclev10015031m.g, Ciclev10015032m.g, Ciclev10015033m.g, Ciclev10015034m.g, Ciclev10015035m.g, Ciclev10015036m.g, Ciclev10015039m.g, Ciclev10015042m.g,
Ciclev10015046m.g, Ciclev10015050m.g, Ciclev10015051m.g, Ciclev10015052m.g, Ciclev10015053m.g, Ciclev10015057m.g, Ciclev10015058m.g, Ciclev10015059m.g, Ciclev10015070m.g, Ciclev10015079m.g, Ciclev10015080m.g, Ciclev10015083m.g, Ciclev10015084m.g, Ciclev10015086m.g, Ciclev10015088m.g, Ciclev10015089m.g, Ciclev10015091m.g, Ciclev10015096m.g, Ciclev10015098m.g, Ciclev10015103m.g, Ciclev10015104m.g, Ciclev10015105m.g, Ciclev10015106m.g, Ciclev10015107m.g, Ciclev10015110m.g,
Ciclev10015111m.g, Ciclev10015113m.g, Ciclev10015120m.g, Ciclev10015122m.g, Ciclev10015123m.g, Ciclev10015132m.g, Ciclev10015133m.g, Ciclev10015137m.g, Ciclev10015142m.g, Ciclev10015143m.g, Ciclev10015144m.g, Ciclev10015145m.g, Ciclev10015147m.g, Ciclev10015151m.g, Ciclev10015153m.g, Ciclev10015155m.g, Ciclev10015160m.g, Ciclev10015161m.g, Ciclev10015165m.g, Ciclev10015169m.g, Ciclev10015182m.g, Ciclev10015188m.g, Ciclev10015198m.g, Ciclev10015206m.g, Ciclev10015207m.g,
Ciclev10015208m.g, Ciclev10015212m.g, Ciclev10015215m.g, Ciclev10015216m.g, Ciclev10015218m.g, Ciclev10015219m.g, Ciclev10015235m.g, Ciclev10015237m.g, Ciclev10015243m.g, Ciclev10015247m.g, Ciclev10015251m.g, Ciclev10015253m.g, Ciclev10015254m.g, Ciclev10015255m.g, Ciclev10015257m.g, Ciclev10015259m.g, Ciclev10015265m.g, Ciclev10015272m.g, Ciclev10015280m.g, Ciclev10015281m.g, Ciclev10015287m.g, Ciclev10015288m.g, Ciclev10015292m.g, Ciclev10015299m.g, Ciclev10015311m.g,
Ciclev10015315m.g, Ciclev10015317m.g, Ciclev10015321m.g, Ciclev10015324m.g, Ciclev10015327m.g, Ciclev10015333m.g, Ciclev10015335m.g, Ciclev10015336m.g, Ciclev10015338m.g, Ciclev10015341m.g, Ciclev10015346m.g, Ciclev10015348m.g, Ciclev10015353m.g, Ciclev10015364m.g, Ciclev10015366m.g, Ciclev10015368m.g, Ciclev10015370m.g, Ciclev10015371m.g, Ciclev10015375m.g, Ciclev10015378m.g, Ciclev10015386m.g, Ciclev10015390m.g, Ciclev10015393m.g, Ciclev10015394m.g, Ciclev10015402m.g,
Ciclev10015410m.g, Ciclev10015414m.g, Ciclev10015418m.g, Ciclev10015423m.g, Ciclev10015426m.g, Ciclev10015430m.g, Ciclev10015432m.g, Ciclev10015437m.g, Ciclev10015439m.g, Ciclev10015441m.g, Ciclev10015443m.g, Ciclev10015447m.g, Ciclev10015448m.g, Ciclev10015449m.g, Ciclev10015451m.g, Ciclev10015455m.g, Ciclev10015460m.g, Ciclev10015463m.g, Ciclev10015465m.g, Ciclev10015466m.g, Ciclev10015467m.g, Ciclev10015468m.g, Ciclev10015473m.g, Ciclev10015474m.g, Ciclev10015476m.g,
Ciclev10015477m.g, Ciclev10015479m.g, Ciclev10015481m.g, Ciclev10015488m.g, Ciclev10015492m.g, Ciclev10015505m.g, Ciclev10015508m.g, Ciclev10015509m.g, Ciclev10015510m.g, Ciclev10015513m.g, Ciclev10015514m.g, Ciclev10015515m.g, Ciclev10015516m.g, Ciclev10015520m.g, Ciclev10015524m.g, Ciclev10015526m.g, Ciclev10015532m.g, Ciclev10015535m.g, Ciclev10015543m.g, Ciclev10015546m.g, Ciclev10015548m.g, Ciclev10015549m.g, Ciclev10015553m.g, Ciclev10015558m.g, Ciclev10015562m.g,
Ciclev10015563m.g, Ciclev10015565m.g, Ciclev10015567m.g, Ciclev10015568m.g, Ciclev10015576m.g, Ciclev10015577m.g, Ciclev10015579m.g, Ciclev10015581m.g, Ciclev10015582m.g, Ciclev10015589m.g, Ciclev10015592m.g, Ciclev10015596m.g, Ciclev10015597m.g, Ciclev10015602m.g, Ciclev10015606m.g, Ciclev10015608m.g, Ciclev10015614m.g, Ciclev10015615m.g, Ciclev10015616m.g, Ciclev10015628m.g, Ciclev10015638m.g, Ciclev10015642m.g, Ciclev10015646m.g, Ciclev10015647m.g, Ciclev10015649m.g,
Ciclev10015656m.g, Ciclev10015659m.g, Ciclev10015661m.g, Ciclev10015668m.g, Ciclev10015669m.g, Ciclev10015670m.g, Ciclev10015674m.g, Ciclev10015676m.g, Ciclev10015678m.g, Ciclev10015679m.g, Ciclev10015684m.g, Ciclev10015691m.g, Ciclev10015698m.g, Ciclev10015702m.g, Ciclev10015710m.g, Ciclev10015713m.g, Ciclev10015714m.g, Ciclev10015727m.g, Ciclev10015728m.g, Ciclev10015731m.g, Ciclev10015736m.g, Ciclev10015737m.g, Ciclev10015747m.g, Ciclev10015752m.g, Ciclev10015761m.g,
Ciclev10015763m.g, Ciclev10015767m.g, Ciclev10015769m.g, Ciclev10015773m.g, Ciclev10015782m.g, Ciclev10015789m.g, Ciclev10015792m.g, Ciclev10015796m.g, Ciclev10015810m.g, Ciclev10015813m.g, Ciclev10015815m.g, Ciclev10015817m.g, Ciclev10015818m.g, Ciclev10015824m.g, Ciclev10015826m.g, Ciclev10015828m.g, Ciclev10015838m.g, Ciclev10015841m.g, Ciclev10015851m.g, Ciclev10015857m.g, Ciclev10015859m.g, Ciclev10015863m.g, Ciclev10015870m.g, Ciclev10015871m.g, Ciclev10015872m.g,
Ciclev10015873m.g, Ciclev10015879m.g, Ciclev10015880m.g, Ciclev10015882m.g, Ciclev10015883m.g, Ciclev10015886m.g, Ciclev10015887m.g, Ciclev10015889m.g, Ciclev10015893m.g, Ciclev10015896m.g, Ciclev10015898m.g, Ciclev10015906m.g, Ciclev10015907m.g, Ciclev10015910m.g, Ciclev10015925m.g, Ciclev10015936m.g, Ciclev10015940m.g, Ciclev10015947m.g, Ciclev10015951m.g, Ciclev10015955m.g, Ciclev10015958m.g, Ciclev10015962m.g, Ciclev10015964m.g, Ciclev10015965m.g, Ciclev10015966m.g,
Ciclev10015967m.g, Ciclev10015968m.g, Ciclev10015972m.g, Ciclev10015977m.g, Ciclev10015986m.g, Ciclev10015989m.g, Ciclev10015995m.g, Ciclev10015999m.g, Ciclev10016000m.g, Ciclev10016010m.g, Ciclev10016011m.g, Ciclev10016018m.g, Ciclev10016019m.g, Ciclev10016020m.g, Ciclev10016037m.g, Ciclev10016038m.g, Ciclev10016039m.g, Ciclev10016047m.g, Ciclev10016060m.g, Ciclev10016061m.g, Ciclev10016062m.g, Ciclev10016063m.g, Ciclev10016067m.g, Ciclev10016068m.g, Ciclev10016076m.g,
Ciclev10016080m.g, Ciclev10016085m.g, Ciclev10016092m.g, Ciclev10016094m.g, Ciclev10016095m.g, Ciclev10016098m.g, Ciclev10016099m.g, Ciclev10016100m.g, Ciclev10016101m.g, Ciclev10016102m.g, Ciclev10016105m.g, Ciclev10016110m.g, Ciclev10016111m.g, Ciclev10016114m.g, Ciclev10016120m.g, Ciclev10016122m.g, Ciclev10016130m.g, Ciclev10016137m.g, Ciclev10016139m.g, Ciclev10016145m.g, Ciclev10016148m.g, Ciclev10016161m.g, Ciclev10016162m.g, Ciclev10016164m.g, Ciclev10016171m.g,
Ciclev10016175m.g, Ciclev10016176m.g, Ciclev10016179m.g, Ciclev10016181m.g, Ciclev10016186m.g, Ciclev10016190m.g, Ciclev10016195m.g, Ciclev10016199m.g, Ciclev10016200m.g, Ciclev10016204m.g, Ciclev10016210m.g, Ciclev10016213m.g, Ciclev10016218m.g, Ciclev10016225m.g, Ciclev10016229m.g, Ciclev10016232m.g, Ciclev10016236m.g, Ciclev10016239m.g, Ciclev10016241m.g, Ciclev10016247m.g, Ciclev10016254m.g, Ciclev10016257m.g, Ciclev10016259m.g, Ciclev10016262m.g, Ciclev10016265m.g,
Ciclev10016269m.g, Ciclev10016270m.g, Ciclev10016278m.g, Ciclev10016282m.g, Ciclev10016284m.g, Ciclev10016293m.g, Ciclev10016299m.g, Ciclev10016305m.g, Ciclev10016309m.g, Ciclev10016312m.g, Ciclev10016320m.g, Ciclev10016322m.g, Ciclev10016323m.g, Ciclev10016328m.g, Ciclev10016329m.g, Ciclev10016330m.g, Ciclev10016334m.g, Ciclev10016345m.g, Ciclev10016351m.g, Ciclev10016354m.g, Ciclev10016357m.g, Ciclev10016365m.g, Ciclev10016372m.g, Ciclev10016383m.g, Ciclev10016384m.g,
Ciclev10016385m.g, Ciclev10016392m.g, Ciclev10016393m.g, Ciclev10016394m.g, Ciclev10016395m.g, Ciclev10016413m.g, Ciclev10016417m.g, Ciclev10016420m.g, Ciclev10016422m.g, Ciclev10016426m.g, Ciclev10016427m.g, Ciclev10016434m.g, Ciclev10016436m.g, Ciclev10016451m.g, Ciclev10016456m.g, Ciclev10016457m.g, Ciclev10016463m.g, Ciclev10016469m.g, Ciclev10016474m.g, Ciclev10016477m.g, Ciclev10016481m.g, Ciclev10016485m.g, Ciclev10016486m.g, Ciclev10016497m.g, Ciclev10016499m.g,
Ciclev10016502m.g, Ciclev10016505m.g, Ciclev10016511m.g, Ciclev10016515m.g, Ciclev10016518m.g, Ciclev10016522m.g, Ciclev10016525m.g, Ciclev10016529m.g, Ciclev10016548m.g, Ciclev10016549m.g, Ciclev10016552m.g, Ciclev10016556m.g, Ciclev10016569m.g, Ciclev10016575m.g, Ciclev10016580m.g, Ciclev10016596m.g, Ciclev10016598m.g, Ciclev10016599m.g, Ciclev10016601m.g, Ciclev10016602m.g, Ciclev10016611m.g, Ciclev10016613m.g, Ciclev10016618m.g, Ciclev10016629m.g, Ciclev10016633m.g,
Ciclev10016637m.g, Ciclev10016641m.g, Ciclev10016645m.g, Ciclev10016646m.g, Ciclev10016654m.g, Ciclev10016662m.g, Ciclev10016666m.g, Ciclev10016668m.g, Ciclev10016674m.g, Ciclev10016678m.g, Ciclev10016694m.g, Ciclev10016703m.g, Ciclev10016706m.g, Ciclev10016709m.g, Ciclev10016721m.g, Ciclev10016724m.g, Ciclev10016725m.g, Ciclev10016732m.g, Ciclev10016747m.g, Ciclev10016753m.g, Ciclev10016754m.g, Ciclev10016755m.g, Ciclev10016765m.g, Ciclev10016768m.g, Ciclev10016769m.g,
Ciclev10016772m.g, Ciclev10016780m.g, Ciclev10016788m.g, Ciclev10016789m.g, Ciclev10016801m.g, Ciclev10016802m.g, Ciclev10016806m.g, Ciclev10016808m.g, Ciclev10016820m.g, Ciclev10016821m.g, Ciclev10016822m.g, Ciclev10016828m.g, Ciclev10016832m.g, Ciclev10016841m.g, Ciclev10016842m.g, Ciclev10016846m.g, Ciclev10016863m.g, Ciclev10016866m.g, Ciclev10016868m.g, Ciclev10016872m.g, Ciclev10016875m.g, Ciclev10016881m.g, Ciclev10016887m.g, Ciclev10016889m.g, Ciclev10016899m.g,
Ciclev10016900m.g, Ciclev10016906m.g, Ciclev10016908m.g, Ciclev10016922m.g, Ciclev10016924m.g, Ciclev10016926m.g, Ciclev10016932m.g, Ciclev10016934m.g, Ciclev10016941m.g, Ciclev10016942m.g, Ciclev10016944m.g, Ciclev10016953m.g, Ciclev10016961m.g, Ciclev10016962m.g, Ciclev10016966m.g, Ciclev10016971m.g, Ciclev10016973m.g, Ciclev10016974m.g, Ciclev10016976m.g, Ciclev10016980m.g, Ciclev10016983m.g, Ciclev10016989m.g, Ciclev10016993m.g, Ciclev10016994m.g, Ciclev10016997m.g,
Ciclev10016998m.g, Ciclev10016999m.g, Ciclev10017002m.g, Ciclev10017003m.g, Ciclev10017006m.g, Ciclev10017022m.g, Ciclev10017032m.g, Ciclev10017033m.g, Ciclev10017037m.g, Ciclev10017043m.g, Ciclev10017044m.g, Ciclev10017047m.g, Ciclev10017051m.g, Ciclev10017054m.g, Ciclev10017057m.g, Ciclev10017066m.g, Ciclev10017067m.g, Ciclev10017068m.g, Ciclev10017076m.g, Ciclev10017084m.g, Ciclev10017085m.g, Ciclev10017089m.g, Ciclev10017091m.g, Ciclev10017097m.g, Ciclev10017098m.g,
Ciclev10017099m.g, Ciclev10017101m.g, Ciclev10017104m.g, Ciclev10017105m.g, Ciclev10017106m.g, Ciclev10017115m.g, Ciclev10017117m.g, Ciclev10017118m.g, Ciclev10017125m.g, Ciclev10017128m.g, Ciclev10017134m.g, Ciclev10017139m.g, Ciclev10017141m.g, Ciclev10017142m.g, Ciclev10017145m.g, Ciclev10017146m.g, Ciclev10017149m.g, Ciclev10017157m.g, Ciclev10017163m.g, Ciclev10017164m.g, Ciclev10017172m.g, Ciclev10017174m.g, Ciclev10017185m.g, Ciclev10017188m.g, Ciclev10017189m.g,
Ciclev10017195m.g, Ciclev10017196m.g, Ciclev10017197m.g, Ciclev10017201m.g, Ciclev10017204m.g, Ciclev10017207m.g, Ciclev10017208m.g, Ciclev10017210m.g, Ciclev10017211m.g, Ciclev10017213m.g, Ciclev10017215m.g, Ciclev10017219m.g, Ciclev10017223m.g, Ciclev10017225m.g, Ciclev10017226m.g, Ciclev10017233m.g, Ciclev10017234m.g, Ciclev10017239m.g, Ciclev10017241m.g, Ciclev10017248m.g, Ciclev10017251m.g, Ciclev10017252m.g, Ciclev10017256m.g, Ciclev10017258m.g, Ciclev10017262m.g,
Ciclev10017264m.g, Ciclev10017272m.g, Ciclev10017282m.g, Ciclev10017298m.g, Ciclev10017300m.g, Ciclev10017306m.g, Ciclev10017308m.g, Ciclev10017319m.g, Ciclev10017321m.g, Ciclev10017322m.g, Ciclev10017328m.g, Ciclev10017330m.g, Ciclev10017334m.g, Ciclev10017337m.g, Ciclev10017341m.g, Ciclev10017344m.g, Ciclev10017349m.g, Ciclev10017352m.g, Ciclev10017355m.g, Ciclev10017356m.g, Ciclev10017357m.g, Ciclev10017361m.g, Ciclev10017364m.g, Ciclev10017367m.g, Ciclev10017370m.g,
Ciclev10017372m.g, Ciclev10017375m.g, Ciclev10017380m.g, Ciclev10017393m.g, Ciclev10017410m.g, Ciclev10017411m.g, Ciclev10017419m.g, Ciclev10017424m.g, Ciclev10017427m.g, Ciclev10017428m.g, Ciclev10017433m.g, Ciclev10017440m.g, Ciclev10017445m.g, Ciclev10017450m.g, Ciclev10017452m.g, Ciclev10017453m.g, Ciclev10017458m.g, Ciclev10017460m.g, Ciclev10017461m.g, Ciclev10017466m.g, Ciclev10017467m.g, Ciclev10017470m.g, Ciclev10017473m.g, Ciclev10017477m.g, Ciclev10017479m.g

Regulon: Ciclev10022568m.g targets
